Organism: Quercus lobata
Source: MapMan bin assignment (PLAZA 5.0)

Genes assigned to this bin (1):
- LOC115971781 (Pentatricopeptide repeat (PPR-like) superfamily protein)

MapMan bin: RNA processing > organelle machinery > pre-mRNA splicing > plastidial RNA splicing > group-II intron splicing > splicing factor (WSL4)
Identifier: 16.11.4.1.1.11
Parent bin: RNA processing > organelle machinery > pre-mRNA splicing > plastidial RNA splicing > group-II intron splicing
